Bacterial secretion system - Nocardioidaceae bacterium TYQ2
KEGG pathway nbt03070
Organism: Nocardioidaceae bacterium TYQ2 (Prokaryotes > Bacteria > Actinomycetota > unclassified Nocardioidaceae)
Genes are placed on KEGG's reference pathway by orthology. The organism may not use every step.
Class: Environmental Information Processing > Membrane transport

[Genes]
  secD (KLP28_00300): protein translocase subunit SecD [K03072]
  secF (KLP28_00295): protein translocase subunit SecF [K03074]
  secE (KLP28_05395): preprotein translocase subunit SecE [K03073]
  secG (KLP28_15740): preprotein translocase subunit SecG [K03075]
  secY (KLP28_09205): preprotein translocase subunit SecY [K03076]
  yajC (KLP28_00305): preprotein translocase subunit YajC [K03210]
  yidC (KLP28_06775): membrane protein insertase YidC [K03217]
  yidC (KLP28_07290): membrane protein insertase YidC [K03217]
  secA (KLP28_10600): preprotein translocase subunit SecA [K03070; EC 7.4.2.8]
  ftsY (KLP28_01155): signal recognition particle-docking protein FtsY [K03110]
  ffh (KLP28_01125): signal recognition particle protein [K03106; EC 3.6.5.4]
  tatA (KLP28_16170): Sec-independent protein translocase subunit TatA [K03116]
  tatB (KLP28_12520): Sec-independent protein translocase protein TatB [K03117]
  tatC (KLP28_16175): twin-arginine translocase subunit TatC [K03118]
  KLP28_07860: type IV secretory system conjugative DNA transfer family protein [K03205; EC 7.4.2.8]
